A KEGG organism pathway
Organism: Trichothermofontia sichuanensis (Prokaryotes > Bacteria > Cyanobacteriota > Trichothermofontia)
Derived from the reference map by orthology, which does not show that the pathway is active here.

Reaction sequence 1
1. D-Glucose 1-phosphate => dTDP-glucose. dTTP + D-Glucose 1-phosphate <=> Diphosphate + dTDP-glucose (R02328, EC 2.7.7.24). Catalysed by glucose-1-phosphate thymidylyltransferase: OOK60_15435.
2. dTDP-glucose => dTDP-4-oxo-6-deoxy-D-glucose. dTDP-glucose <=> dTDP-4-oxo-6-deoxy-D-glucose + H2O (R06513, EC 4.2.1.46). Catalysed by dTDP-glucose 4,6-dehydratase: rfbB (OOK60_15695).
3. dTDP-4-oxo-6-deoxy-D-glucose <=> dTDP-4-dehydro-beta-L-rhamnose (R06514, EC 5.1.3.13). Catalysed by dTDP-4-dehydrorhamnose 3,5-epimerase: rfbC (OOK60_15425).
4. dTDP-4-dehydro-beta-L-rhamnose => dTDP-L-rhamnose. dTDP-L-rhamnose + NADP+ <=> dTDP-4-dehydro-beta-L-rhamnose + NADPH + H+ (R02777, EC 1.1.1.133). Catalysed by dTDP-4-dehydrorhamnose reductase: rfbD (OOK60_15430).

Further reactions
* D-Glucose 1-phosphate <=> D-Glucose 6-phosphate (R08639, EC 5.4.2.2). Catalysed by phosphoglucomutase: OOK60_16820.
* 1D-myo-Inositol 3-phosphate => myo-Inositol. 1D-myo-Inositol 3-phosphate + H2O <=> myo-Inositol + Orthophosphate (R01187, EC 3.1.3.25). Catalysed by myo-inositol-1(or 4)-monophosphatase: OOK60_07385, OOK60_09290.
* D-Glucose => D-Glucose 6-phosphate. ATP + D-Glucose <=> ADP + D-Glucose 6-phosphate (R00299, EC 2.7.1.2). Catalysed by glucokinase: OOK60_08515; glucokinase: OOK60_01715.

Compounds on the reference map, across all species
D-Glucose; D-Glucose 6-phosphate; D-Glucose 1-phosphate; myo-Inositol; Streptomycin; dTDP-4-dehydro-beta-L-rhamnose; 2,4,6/3,5-Pentahydroxycyclohexanone; dTDP-glucose; Streptidine 6-phosphate; Streptomycin 6-phosphate; 1-Amino-1-deoxy-scyllo-inositol; Dihydrostreptomycin 6-phosphate; 1-Amino-1-deoxy-scyllo-inositol 4-phosphate; 1-Guanidino-1-deoxy-scyllo-inositol 4-phosphate; 1D-1-Guanidino-3-amino-1,3-dideoxy-scyllo-inositol; dTDP-L-rhamnose; dTDP-L-dihydrostreptose; 1D-myo-Inositol 3-phosphate; 1-Guanidino-1-deoxy-scyllo-inositol; 1D-1-Guanidino-1-deoxy-3-dehydro-scyllo-inositol; O-(1->4)-alpha-L-Dihydrostreptosyl-streptidine 6-phosphate; NDP-N-methyl-L-glucosamine; N1-Amidinostreptamine 6-phosphate; dTDP-4-oxo-6-deoxy-D-glucose

The pathway described above: Streptomycin biosynthesis - Trichothermofontia sichuanensis
KEGG pathway tsz00521
Class: Metabolism > Biosynthesis of other secondary metabolites

Streptomycin is an aminocyclitol-aminoglycoside antibiotic produced by Streptomyces griseus. Streptomycin consists of aminocyclitol (streptidine), 6-deoxyhexose (streptose), and N-methyl-L-glucosamine moieties, which are formed by independent biosynthetic pathways. All of the moieties are derived from D-glucose. The streptidine moiety is synthesized via myo-inositol, which is then oxidized at C-1 and transaminated to give scyllo-inosamine. After phosphorylation, the compound is transamidinated by arginine. The same procedure is repeated at the C-3 position. The streptose moiety is made from D-glucose via a dTDP-glucose pathway. The exact biosynthetic route for the N-methyl-L-glucosamine moiety is unknown, though the biosynthetic gene cluster have been proposed.

Modules complete in this genome
* dTDP-L-Rha biosynthesis, Glc-1P => dTDP-L-Rha (M00793)

Related pathways
* Polyketide sugar unit biosynthesis
